Beta-alanine biosynthesis in Dicrurus megarhynchus

Class: Amino-acid biosynthesis. Proteins placed by automatic annotation (unreviewed entries).

Member: dihydropyrimidine dehydrogenase (NADP(+)) (EC 1.3.1.2). Genes: Dpyd (DICMEG_R11602, A0A7L0A2E6)
  5,6-dihydrothymine + NADP(+) = thymine + NADPH + H(+) [RHEA:58284]
  5,6-dihydrouracil + NADP(+) = uracil + NADPH + H(+) [RHEA:18093]
